Coenzyme metabolism > chlorophyll metabolism > chlorophyll catabolism > PAO-phyllobilin pathway > pheophytin pheophorbide hydrolase (PPH)
Arabidopsis thaliana, MapMan bin assignment (MapMan store resource 532)

Identifier: 7.13.2.5.2
Parent bin: Coenzyme metabolism > chlorophyll metabolism > chlorophyll catabolism > PAO-phyllobilin pathway

Genes assigned to this bin (1):
- PPH (pheophytinase)
